Phosphotransferase system (PTS) - Simiduia agarivorans
KEGG pathway saga02060
Organism: Simiduia agarivorans (Prokaryotes > Bacteria > other Gammaproteobacteria > Simiduia)
Derived from the reference map by orthology, which does not show that the pathway is active here.
Class: Environmental Information Processing > Membrane transport

Interactions and regulation (reference wiring, genes placed by orthology)
* Key: -> activation, -| inhibition, => induced expression, =| repressed expression, --- binding, -+- dissociation, ..> indirect effect, -/- lost interaction, ... state change.
* M5M_13527 [ptsP] -> M5M_17535 [ptsO] (phosphorylation)
* M5M_17535 [ptsO] -> M5M_17545 [ptsN] (phosphorylation)
* Nitrogen is linked to M5M_17545 [ptsN] (relation type not given)

Genes
* M5M_01355: phosphoenolpyruvate--protein phosphotransferase [K23993; EC 2.7.3.9, 2.7.1.202]
* M5M_13527: phosphoenolpyruvate-protein phosphotransferase PtsP [K08484; EC 2.7.3.9]
* M5M_17535: phosphohistidinoprotein-hexose phosphotransferase component of N-regulated PTS system (Npr) [K08485]
* M5M_17545: phosphotransferase enzyme IIA [K02806; EC 2.7.1.-]
